Arginine biosynthesis in Salipaludibacillus LMS25

Genome GCF_024362805.1 (Bacilli); 12 of 12 orthologous groups present.

- ArgA, N-acetylglutamate synthase (COG1246; EC 2.3.1.1): MM221_RS00960 (WP_255236404.1, 160 aa), MM221_RS06980 (WP_255237480.1, 150 aa), MM221_RS10980 (WP_255234369.1, 256 aa), MM221_RS11135 (WP_255234397.1, 157 aa)
  L-glutamate + acetyl-CoA = N-acetyl-L-glutamate + CoA + H(+)
- ArgJ, Glutamate N-acetyltransferase (ornithine transacetylase) (COG1364; EC 2.3.1.1;EC 2.3.1.35): MM221_RS20285 (WP_255236027.1, 409 aa)
  L-glutamate + acetyl-CoA = N-acetyl-L-glutamate + CoA + H(+); N(2)-acetyl-L-ornithine + L-glutamate = N-acetyl-L-glutamate + L-ornithine
- ArgB, N-acetylglutamate kinase (COG0548; EC 2.7.2.8): MM221_RS08295 (WP_255237723.1, 629 aa), MM221_RS20280 (WP_255236026.1, 266 aa)
  N-acetyl-L-glutamate + ATP = N-acetyl-L-glutamyl 5-phosphate + ADP
- ArgC, N-acetyl-gamma-glutamylphosphate reductase (COG0002; EC 1.2.1.38): MM221_RS08290 (WP_255237722.1, 347 aa), MM221_RS20290 (WP_255236028.1, 344 aa)
  N-acetyl-L-glutamate 5-semialdehyde + phosphate + NADP(+) = N-acetyl-L-glutamyl 5-phosphate + NADPH + H(+)
- ArgD, Acetylornithine aminotransferase (COG0160; EC 2.6.1.11): MM221_RS11245 (WP_255234416.1, 415 aa), MM221_RS20190 (WP_255236011.1, 433 aa)
  N(2)-acetyl-L-ornithine + 2-oxoglutarate = N-acetyl-L-glutamate 5-semialdehyde + L-glutamate
- ArgD, Acetylornithine aminotransferase (COG4992; EC 2.6.1.11;EC 2.6.1.17): MM221_RS12255 (WP_255234604.1, 397 aa), MM221_RS20275 (WP_255236025.1, 399 aa)
  N(2)-acetyl-L-ornithine + 2-oxoglutarate = N-acetyl-L-glutamate 5-semialdehyde + L-glutamate; N-succinyl-(2S,6S)-2,6-diaminopimelate + 2-oxoglutarate = (S)-2-succinylamino-6-oxoheptanedioate + L-glutamate
- ArgE, Acetylornithine deacetylase (COG0624; EC 3.5.1.16): MM221_RS03480 (WP_255236860.1, 471 aa), MM221_RS05040 (WP_255237121.1, 455 aa), MM221_RS06760 (WP_255237443.1, 426 aa), MM221_RS08295 (WP_255237723.1, 629 aa)
  N(2)-acetyl-L-ornithine + H2O = L-ornithine + acetate
- CarA, Carbamoylphosphate synthase small subunit (COG0505; EC 6.3.5.5): MM221_RS00765 (WP_255236367.1, 365 aa), MM221_RS20270 (WP_255236024.1, 362 aa)
  hydrogencarbonate + L-glutamine + 2 ATP + H2O = carbamoyl phosphate + L-glutamate + 2 ADP + phosphate + 2 H(+)
- CarB, Carbamoylphosphate synthase large subunit (COG0458; EC 6.3.5.5): MM221_RS00760 (WP_255236366.1, 1070 aa), MM221_RS20265 (WP_255236023.1, 1082 aa)
  hydrogencarbonate + L-glutamine + 2 ATP + H2O = carbamoyl phosphate + L-glutamate + 2 ADP + phosphate + 2 H(+)
- ArgF, Ornithine carbamoyltransferase (COG0078; EC 2.1.3.3): MM221_RS20260 (WP_255238279.1, 322 aa)
  carbamoyl phosphate + L-ornithine = L-citrulline + phosphate + H(+)
- ArgG, Argininosuccinate synthase (COG0137; EC 6.3.4.5): MM221_RS20255 (WP_255236022.1, 407 aa)
  L-citrulline + L-aspartate + ATP = 2-(N(omega)-L-arginino)succinate + AMP + diphosphate + H(+)
- ArgH, Argininosuccinate lyase (COG0165; EC 4.3.2.1): MM221_RS20250 (WP_255236021.1, 457 aa)
  2-(N(omega)-L-arginino)succinate = fumarate + L-arginine
